guanosine ribonucleotides de novo biosynthesis

Organism: Prunus avium
Source: SweetcherryCyc enzyme list, placed on PMN pathways by enzyme name (computationally predicted pathway/genome database)

Steps:
1. IMP + H2O + NAD+ <=> XMP + NADH + H+ (EC 1.1.1.205; IMP-DEHYDROG-RXN)
   enzyme: inosine 5'-monophosphate dehydrogenase, encoded by PAV_CO4049187.1_G010.1.MK, PAV_SC0000497.1_G140.1.MK, PAV_SC0000497.1_G150.1.MK
2. XMP + H2O + L-glutamine + ATP => 2 H+ + L-glutamate + GMP + diphosphate + AMP (EC 6.3.5.2; GMP-SYN-GLUT-RXN)
   enzyme: xanthosine-5'-phosphate:L-glutamine amido-ligase (AMP-forming), encoded by PAV_SC0000886.1_G020.1.MK
3. ATP + GMP <=> ADP + GDP (EC 2.7.4.8; GUANYL-KIN-RXN)
   enzyme: guanylate kinase, encoded by PAV_SC0000184.1_G200.1.MK, PAV_SC0002207.1_G610.1.MK
4. ATP + GDP => ADP + GTP (EC 2.7.4.6; GDPKIN-RXN)
   no enzyme is linked to this step in the database

Genes (6): PAV_CO4049187.1_G010.1.MK, PAV_SC0000497.1_G140.1.MK, PAV_SC0000497.1_G150.1.MK, PAV_SC0000886.1_G020.1.MK, PAV_SC0000184.1_G200.1.MK, PAV_SC0002207.1_G610.1.MK

Identifier: PWY-7221
Pathway class: Purine Riboucleotide De Novo Biosynthesis
Part of: superpathway of purine nucleotides de novo biosynthesis I; superpathway of guanosine nucleotides de novo biosynthesis I
Linked pathways: IMP -> Inosine-5'-phosphate Biosynthesis; GDP -> guanosine deoxyribonucleotides de novo biosynthesis I; GTP -> guanosine deoxyribonucleotides de novo biosynthesis II
Evidence in the reference record: experimental

Summary (from the reference record of this pathway):
The first purine nucleotide that is synthesized de novo is IMP. IMP is converted to XMP by the enzyme inosine 5'-monophosphate dehydrogenase, and the latter is converted to the first guanosine nucleotide, GMP, by the action of GMP synthetase, an enzyme that can use either glutamine or ammonia as substrate. GMP is phosphorylated to GDP and subsequently to GTP by the enzymes guanylate kinase and nucleoside diphosphate kinase, respectively. In bacterial systems genetic studies indicate that the majority of de novo purine biosynthetic genes are unlinked but may act as a single unit of regulation controlled by the `purR' repressor protein [PMID 2404765].
